A KEGG organism pathway
Organism: Brevibacterium spongiae (Prokaryotes > Bacteria > Actinomycetota > Brevibacterium)
Derived from the reference map by orthology, which does not show that the pathway is active here.

## Genes
- L1F31_06360: UvrD-helicase domain-containing protein [K03657; EC 5.6.2.4]
- L1F31_08135: ATP-dependent helicase [K03657; EC 5.6.2.4]
- L1F31_08150: ATP-dependent DNA helicase UvrD2 [K03657; EC 5.6.2.4]
- xseA (L1F31_07430): exodeoxyribonuclease VII large subunit [K03601; EC 3.1.11.6]
- L1F31_07425: exodeoxyribonuclease VII small subunit [K03602; EC 3.1.11.6]
- L1F31_18480: single-stranded DNA-binding protein [K03111]
- dnaE (L1F31_10825): DNA polymerase III subunit alpha [K02337; EC 2.7.7.7]
- dnaN (L1F31_00010): DNA polymerase III subunit beta [K02338; EC 2.7.7.7]
- holA (L1F31_10425): DNA polymerase III subunit delta [K02340; EC 2.7.7.7]
- L1F31_05105: DNA polymerase III subunit delta' [K02341; EC 2.7.7.7]
- L1F31_09265: DEDD exonuclease domain-containing protein [K02342; EC 2.7.7.7]
- ligA (L1F31_12640): NAD-dependent DNA ligase LigA [K01972; EC 6.5.1.2]

This pathway is Mismatch repair - Brevibacterium spongiae.
KEGG pathway bspo03430
Class: Genetic Information Processing > Replication and repair

DNA mismatch repair (MMR) is a highly conserved biological pathway that plays a key role in maintaining genomic stability. MMR corrects DNA mismatches generated during DNA replication, thereby preventing mutations from becoming permanent in dividing cells. MMR also suppresses homologous recombination and was recently shown to play a role in DNA damage signaling. Defects in MMR are associated with genome-wide instability, predisposition to certain types of cancer including HNPCC, resistance to certain chemotherapeutic agents, and abnormalities in meiosis and sterility in mammalian systems. The Escherichia coli MMR pathway has been extensively studied and is well characterized. In E. coli, the mismatch-activated MutS-MutL-ATP complex licenses MutH to incise the nearest unmethylated GATC sequence. UvrD and an exonuclease generate a gap. This gap is filled by pol III and DNA ligase. The GATC sites are then methylated by Dam. Several human MMR proteins have been identified based on their homology to E. coli MMR proteins. These include human homologs of MutS and MutL. Although E. coli MutS and MutL proteins are homodimers, human MutS and MutL homologs are heterodimers. The role of hemimethylated dGATC sites as a signal for strand discrimination is not conserved from E. coli to human. Human MMR is presumed to be nick-directed in vivo, and is thought to discriminate daughter and template strands using a strand-specific nick.
